Organism: Mucor lusitanicus CBS 277.49. Proteins placed by automatic annotation (unreviewed entries).

Sub-pathway: L-glutamate from 2-oxoglutarate and L-glutamine (NAD(+) route)
Step 1 of 1: glutamate synthase (NADH) (EC 1.4.1.14). Genes: MUCCIDRAFT_176999 (A0A168NV50)
  2 L-glutamate + NAD(+) = L-glutamine + 2-oxoglutarate + NADH + H(+) [RHEA:13753]

Sub-pathway: L-glutamate from 2-oxoglutarate and L-glutamine (NADP(+) route)
Step 1 of 1: glutamate synthase (NADPH) (EC 1.4.1.13); glutamate synthase (NADH) (EC 1.4.1.14). Genes: MUCCIDRAFT_177879 (A0A168MK12)
  2 L-glutamate + NADP(+) = L-glutamine + 2-oxoglutarate + NADPH + H(+) [RHEA:15501]
  2 L-glutamate + NAD(+) = L-glutamine + 2-oxoglutarate + NADH + H(+) [RHEA:13753]

Pathway: L-glutamate biosynthesis via GLT pathway (amino-acid biosynthesis) in Mucor lusitanicus CBS 277.49.
